Pathway: Secondary bile acid biosynthesis - Mycobacterium lentiflavum
KEGG pathway mlw00121
Organism: Mycobacterium lentiflavum (Prokaryotes > Bacteria > Actinomycetota > Mycobacterium)
The steps and any description are KEGG's general ones. This genome's genes are matched to them by orthology.
Class: Metabolism > Lipid metabolism

The secondary bile acids are derived from the primary bile acids by the enzymatic action of intestinal bacteria through the process of deconjugation and dehydroxylation. The secondary bile acids in humans include deoxycholic acid and lithocholic acid, formed from the 7alpha-dehydroxylation of cholic acid and chenodeoxycholic acid, respectively.

## Genes
MJO58_07015: SDR family oxidoreductase [K00076; EC 1.1.1.159]
MJO58_22955: SDR family oxidoreductase [K00076; EC 1.1.1.159]
MJO58_02270: AMP-binding protein [K15868; EC 6.2.1.7]
MJO58_19560: AMP-binding protein [K15868; EC 6.2.1.7]
